Amino acid metabolism > biosynthesis > glutamate family > glutamate-derived amino acids > proline > main pathway
Anthoceros agrestis, MapMan bin assignment (PLAZA 5.0)

Identifier: 4.1.1.1.4.1
Parent bin: Amino acid metabolism > biosynthesis > glutamate family > glutamate-derived amino acids > proline
Child terms with annotated genes: Amino acid metabolism > biosynthesis > glutamate family > glutamate-derived amino acids > proline > main pathway > pyrroline-5-carboxylate synthetase (1); Amino acid metabolism > biosynthesis > glutamate family > glutamate-derived amino acids > proline > main pathway > pyrroline-5-carboxylate reductase (2)

Amino acid metabolism > biosynthesis > glutamate family > glutamate-derived amino acids > proline > main pathway > pyrroline-5-carboxylate synthetase (1):
AagrBONN_evm.TU.Sc2ySwM_228.3734

Amino acid metabolism > biosynthesis > glutamate family > glutamate-derived amino acids > proline > main pathway > pyrroline-5-carboxylate reductase (2):
- AagrBONN_evm.TU.Sc2ySwM_368.156
- AagrBONN_evm.TU.Sc2ySwM_368.1806
